One subsystem of Path2Models BMID000000141739, a genome-scale metabolic model of Coprinopsis cinerea (strain Okayama-7 / 130 / ATCC MYA-4618 / FGSC 9003): 14 reactions and 8 genes.
The model assigns no subsystems; reactions are grouped by the KEGG pathway of their KEGG reaction, so a group may be only a fragment of its pathway. Arrows are two-way because the pipeline did not curate directions.

- H(+) + 2-methoxy-6-(all-trans-octaprenyl)phenol + S-adenosyl-L-homocysteine <-> S-adenosyl-L-methionine + 3-(all-trans-octaprenyl)benzene-1,2-diol in the intracellular. S-adenosyl-L-methionine:3-(all-trans-octaprenyl)benzene-1,2-diol 2-O-methyltransferase (EC 2.1.1.222, 2.1.1.64), encoded by CC1G_00829.
- H(+) + S-adenosyl-L-homocysteine + 2-Polyprenyl-6-methoxyphenol <-> S-adenosyl-L-methionine + 2-Polyprenyl-6-hydroxyphenol in the intracellular. S-adenosyl-L-methionine:3-polyprenylcatechol 1-O-methyltransferase (EC 2.1.1.222), encoded by CC1G_00829.
- S-adenosyl-L-homocysteine + Ubiquinone <-> S-adenosyl-L-methionine + 2-Polyprenyl-3-methyl-5-hydroxy-6-methoxy-1,4-benzoquinone in the intracellular. R08781 (EC 2.1.1.114, 2.1.1.64), encoded by CC1G_00829.
- H2O + NADP(+) + 2-Polyprenyl-3-methyl-5-hydroxy-6-methoxy-1,4-benzoquinone <-> H(+) + dioxygen + NADPH + 2-Polyprenyl-3-methyl-6-methoxy-1,4-benzoquinone in the intracellular. R08775 (EC 1.14.13.-), encoded by CC1G_03799.
- S-adenosyl-L-homocysteine + 2-Polyprenyl-3-methyl-6-methoxy-1,4-benzoquinone <-> S-adenosyl-L-methionine + 2-Polyprenyl-6-methoxy-1,4-benzoquinone in the intracellular. R08774 (EC 2.1.1.201), encoded by CC1G_03472.
- H2O + 2-Polyprenyl-6-methoxy-1,4-benzoquinone <-> dioxygen + 2-Polyprenyl-6-methoxyphenol in the intracellular. R08773 (EC 1.14.13.-), encoded by CC1G_00949.
- H2O + 2-hexaprenyl-6-methoxy-1,4-benzoquinone <-> dioxygen + 2-hexaprenyl-6-methoxyphenol in the intracellular. R04982 (EC 1.14.13.-), encoded by CC1G_00949.
- H(+) + H2O + NADP(+) + 2-Hexaprenyl-3-methyl-5-hydroxy-6-methoxy-1,4-benzoquinone <-> H(+) + dioxygen + NADPH + 2-Hexaprenyl-3-methyl-6-methoxy-1,4-benzoquinone in the intracellular. R04984 (EC 1.14.13.-), encoded by CC1G_03799.
- H(+) + S-adenosyl-L-homocysteine + 2-Hexaprenyl-3-methyl-6-methoxy-1,4-benzoquinone <-> S-adenosyl-L-methionine + 2-hexaprenyl-6-methoxy-1,4-benzoquinone in the intracellular. R04983 (EC 2.1.1.201), encoded by CC1G_03472.
- H(+) + S-adenosyl-L-homocysteine + Ubiquinone-8 <-> S-adenosyl-L-methionine + 5-hydroxy-6-methoxy-3-methyl-2-octaprenyl-1,4-benzoquinone in the intracellular. R05614 (EC 2.1.1.64), encoded by CC1G_00829.
- 2-oxoglutarate + L-tyrosine zwitterion <-> 3-(4-hydroxyphenyl)pyruvate + L-glutamate in the intracellular. L-tyrosine:2-oxoglutarate aminotransferase (EC 2.6.1.1, 2.6.1.5, 2.6.1.57, 2.6.1.9), encoded by CC1G_04317 or CC1G_06748 or CC1G_05314.
- H(+) + diphosphate(3-) + 4-Hydroxy-3-polyprenylbenzoate <-> 4-hydroxybenzoate + all-trans-Polyprenyl diphosphate in the intracellular. Polyisopentenylpyrolinate:4-hydroxybenzoate nonaprenyltransferase (EC 2.5.1.-, 2.5.1.39), encoded by CC1G_14657.
- all-trans-Hexaprenyl diphosphate + 4-hydroxybenzoate <-> diphosphate(3-) + 3-hexaprenyl-4-hydroxybenzoate in the intracellular. R05616 (EC 2.5.1.-, 2.5.1.39), encoded by CC1G_14657.
- H(+) + diphosphate(3-) + nonaprenyl-4-hydroxybenzoate <-> 4-hydroxybenzoate + Solanesyl diphosphate in the intracellular. solanesyl-diphosphate:4-hydroxybenzoate nonaprenyltransferase (EC 2.5.1.39), encoded by CC1G_14657.

Subsystem: Ubiquinone and other terpenoid-quinone biosynthesis